AGORA2 Peptoniphilus grossensis 35 6 1: Pyrimidine synthesis
Organism: Peptoniphilus grossensis 35 6 1
23 reactions and 16 genes.
Reactions are grouped by the subsystem they have in other AGORA2 strains.

1. Carbamoyl-Phosphate Synthase (Glutamine-Hydrolysing) (CBPS), EC 6.3.5.5
   2 ATP + L-glutamine + H2O + Bicarbonate -> 2 ADP + Carbamoyl phosphate + L-glutamate + 2 H+ + phosphate  (cytoplasm)
   Genes: unknown gene and BIV18_RS02230

2. aspartate carbamoyltransferase (ASPCT), EC 2.1.3.2
   L-aspartate + Carbamoyl phosphate -> N-Carbamoyl-L-aspartate + H+ + phosphate  (cytoplasm)
   Genes: BIV18_RS08710 or BIV18_RS08715

3. Dihydroorotase (DHORTS), EC 3.5.2.3
   (S)-dihydroorotate + H2O <-> N-Carbamoyl-L-aspartate + H+  (cytoplasm)
   Genes: BIV18_RS09285

4. CTP Synthase (Glutamine) (CTPS2), EC 6.3.4.2
   ATP + L-glutamine + H2O + UTP -> ADP + CTP + L-glutamate + 2 H+ + phosphate  (cytoplasm)
   Genes: BIV18_RS04645

5. dihydoorotic acid dehydrogenase (quinone8) (DHORD2), EC 1.3.5.2
   (S)-dihydroorotate + Ubiquinone-8 -> Orotate + Ubiquinol-8  (cytoplasm)
   Genes: BIV18_RS08725 and BIV18_RS08720

6. Orotidine-5-phosphate pyrophosphate phosphoribosyltransferase (OROTPT), EC 2.4.2.10
   Orotate + 5-Phospho-alpha-D-ribose 1-diphosphate -> Orotidine 5-phosphate + Diphosphate  (cytoplasm)
   Genes: BIV18_RS09015

7. Orotidine-5-Phosphate Decarboxylase (OMPDC), EC 4.1.1.23
   H+ + Orotidine 5-phosphate -> CO2 + UMP  (cytoplasm)
   Genes: BIV18_RS09010

8. dihydroorotic acid (menaquinone-8) (DHORD5), EC 1.3.5.2
   (S)-dihydroorotate + Menaquinone 8 -> Menaquinol 8 + Orotate  (cytoplasm)
   Genes: BIV18_RS08720 and BIV18_RS08725

9. Uridine Kinase (ATP:Uridine) (URIK1), EC 2.7.1.213, 2.7.1.48
   ATP + Uridine -> ADP + H+ + UMP  (cytoplasm)
   Genes: BIV18_RS03210

10. cytidine kinase (dCTP:Cytidine) (URIK10), EC 2.7.1.48
   Cytidine + dCTP -> CMP + dCDP + H+  (cytoplasm)
   Genes: BIV18_RS03210

11. cytidine kinase (dUTP:Cytidine) (URIK11), EC 2.7.1.48
   Cytidine + dUTP -> CMP + dUDP + H+  (cytoplasm)
   Genes: BIV18_RS03210

12. cytidine kinase (dATP:Cytidine) (URIK12), EC 2.7.1.48
   Cytidine + dATP -> CMP + dADP + H+  (cytoplasm)
   Genes: BIV18_RS03210

13. cytidine kinase (dGTP:Cytidine) (URIK13), EC 2.7.1.48
   Cytidine + dGTP -> CMP + dGDP + H+  (cytoplasm)
   Genes: BIV18_RS03210

14. cytidine kinase (dTTP:Cytidine) (URIK14), EC 2.7.1.48
   Cytidine + dTTP -> CMP + dTDP + H+  (cytoplasm)
   Genes: BIV18_RS03210

15. uridine kinase (GTP:Uridine) (URIK2), EC 2.7.1.48
   GTP + Uridine -> GDP + H+ + UMP  (cytoplasm)
   Genes: BIV18_RS03210

16. uridine kinase (ITP:Uridine) (URIK3), EC 2.7.1.48
   ITP(3-) + Uridine -> H+ + IDP(3-) + UMP  (cytoplasm)
   Genes: BIV18_RS03210

17. uridine kinase (UTP:Uridine) (URIK4), EC 2.7.1.48
   Uridine + UTP -> H+ + UDP + UMP  (cytoplasm)
   Genes: BIV18_RS03210

18. uridine kinase (dCTP:Uridine) (URIK5), EC 2.7.1.48
   dCTP + Uridine -> dCDP + H+ + UMP  (cytoplasm)
   Genes: BIV18_RS03210

19. uridine kinase (dUTP:Uridine) (URIK6), EC 2.7.1.48
   dUTP + Uridine -> dUDP + H+ + UMP  (cytoplasm)
   Genes: BIV18_RS03210

20. uridine kinase (dATP:Uridine) (URIK7), EC 2.7.1.48
   dATP + Uridine -> dADP + H+ + UMP  (cytoplasm)
   Genes: BIV18_RS03210

21. uridine kinase (dGTP:Uridine) (URIK8), EC 2.7.1.48
   dGTP + Uridine -> dGDP + H+ + UMP  (cytoplasm)
   Genes: BIV18_RS03210

22. uridine kinase (dTTP:Uridine) (URIK9), EC 2.7.1.48
   dTTP + Uridine -> dTDP + H+ + UMP  (cytoplasm)
   Genes: BIV18_RS03210

23. yUMP synthetase (YUMPS), EC 4.2.1.70
   alpha-D-Ribose 5-phosphate + uracil <-> H2O + Pseudouridine 5-phosphate  (cytoplasm)
   Genes: (BIV18_RS09045 and BIV18_RS02705) or ((BIV18_RS04635 or BIV18_RS00945) and BIV18_RS03730 and BIV18_RS09115 and unknown genes